Valine, leucine, and isoleucine metabolism in Microbacterium sediminis YLB 01
Subsystem of EMBL GEMs Microbacterium sediminis YLB 01, a genome-scale metabolic model of Microbacterium sediminis YLB 01. It holds 15 reactions and 10 genes.
The model file names no subsystems; reactions are grouped by the subsystem or pathway that their identifiers have in BiGG, VMH, KEGG or MetaCyc, so a group may be only a fragment of its pathway.

reaction | equation | compartment | EC | gene rule | PMID
ACLS: Acetolactate synthase | H+ + 2 Pyruvate → (S)-2-Acetolactate + CO2 | cytosol | 2.2.1.6 | WP_067022814.1 and WP_067022816.1 | -
KARA1: Ketol-acid reductoisomerase (2,3-dihydroxy-3-methylbutanoate) | (R)-2,3-Dihydroxy-3-methylbutanoate + NADP+ ⇌ (S)-2-Acetolactate + H+ + NADPH | cytosol | 1.1.1.86 | WP_067022819.1 | -
DHAD1: Dihydroxy-acid dehydratase (2,3-dihydroxy-3-methylbutanoate) | (R)-2,3-Dihydroxy-3-methylbutanoate → 3-Methyl-2-oxobutanoate + H2O | cytosol | 4.2.1.9 | WP_067022812.1 | -
IPPS: 2-isopropylmalate synthase | 3-Methyl-2-oxobutanoate + Acetyl-CoA + H2O → 3-Carboxy-3-hydroxy-4-methylpentanoate + CoA + H+ | cytosol | 2.3.3.13 | WP_067023476.1 | -
IPPMIb: 2-isopropylmalate hydratase | 2-Isopropylmaleate + H2O ⇌ 3-Carboxy-3-hydroxy-4-methylpentanoate | cytosol | 4.2.1.33 | WP_067023938.1 and WP_067023943.1 | -
VALTA: Valine transaminase | 2-Oxoglutarate + L-Valine ⇌ 3-Methyl-2-oxobutanoate + L-Glutamate | cytosol | 2.6.1.6 | WP_067024309.1 | -
ILETA: Isoleucine transaminase | 2-Oxoglutarate + L-Isoleucine ⇌ (S)-3-Methyl-2-oxopentanoate + L-Glutamate | cytosol | 2.6.1.42 | WP_067024309.1 | -
LEUTA: Leucine transaminase | 2-Oxoglutarate + L-Leucine ⇌ 4-Methyl-2-oxopentanoate + L-Glutamate | cytosol | 2.6.1.67 | WP_067024309.1 | -
IPMD: 3-isopropylmalate dehydrogenase | 3-Carboxy-2-hydroxy-4-methylpentanoate + NAD+ → 3-Carboxy-4-methyl-2-oxopentanoate + H+ + NADH | cytosol | 1.1.1.85 | WP_067023972.1 | -
OMCDC: 2-Oxo-4-methyl-3-carboxypentanoate decarboxylation | 3-Carboxy-4-methyl-2-oxopentanoate + H+ → 4-Methyl-2-oxopentanoate + CO2 | cytosol | 1.1.1.85 | none (spontaneous) | -
IPPMIa: 3-isopropylmalate dehydratase | 3-Carboxy-2-hydroxy-4-methylpentanoate ⇌ 2-Isopropylmaleate + H2O | cytosol | 4.2.1.33 | WP_067023938.1 and WP_067023943.1 | -
THRD_L: L-threonine deaminase | L-Threonine → 2-Oxobutanoate + Ammonium | cytosol | 4.3.1.19 | WP_067028131.1 | -
ACHBS: 2-aceto-2-hydroxybutanoate synthase | 2-Oxobutanoate + H+ + Pyruvate → (S)-2-Aceto-2-hydroxybutanoate + CO2 | cytosol | 2.2.1.6 | - | -
KARA2: Ketol-acid reductoisomerase (2-Acetolactate) | (S)-2-Aceto-2-hydroxybutanoate + H+ + NADPH ⇌ (R)-2,3-Dihydroxy-3-methylpentanoate + NADP+ | cytosol | 1.1.1.86 | WP_067022819.1 | -
DHAD2: Dihydroxy-acid dehydratase (2,3-dihydroxy-3-methylpentanoate) | (R)-2,3-Dihydroxy-3-methylpentanoate → (S)-3-Methyl-2-oxopentanoate + H2O | cytosol | 4.2.1.9 | - | -

Genes: WP_067022814.1, WP_067022816.1, WP_067022812.1, WP_067024309.1, WP_067023972.1, WP_067023938.1, WP_067023943.1, WP_067023476.1, WP_067022819.1, WP_067028131.1